Heme O biosynthesis in Neomicrococcus aestuarii

Class: Porphyrin-containing compound metabolism. Proteins placed by automatic annotation (unreviewed entries).

Sub-pathway: heme O from protoheme
Step 1 of 1: heme o synthase (EC 2.5.1.141). Genes: ctaB (BHE16_03115, A0A1L2ZRM4)
  heme b + (2E,6E)-farnesyl diphosphate + H2O = Fe(II)-heme o + diphosphate [RHEA:28070]
